Organism: Thermophagus xiamenensis. Proteins placed by automatic annotation (unreviewed entries).

Member: glucuronate isomerase (EC 5.3.1.12). Genes: uxaC (SAMN05444380_11335, A0A1I2BEG9)
  D-glucuronate = D-fructuronate [RHEA:13049]
  aldehydo-D-galacturonate = keto-D-tagaturonate [RHEA:27702]
Member: mannonate dehydratase (EC 4.2.1.8). Genes: uxuA (SAMN05444380_104140, A0A1I1WQB5)
  D-mannonate = 2-dehydro-3-deoxy-D-gluconate + H2O [RHEA:20097]

Pathway: pentose and glucuronate interconversion (carbohydrate metabolism) in Thermophagus xiamenensis.
